Oxidative phosphorylation in Paramicrobacterium humi

Class: Energy metabolism. Proteins placed by automatic annotation (unreviewed entries).

Member: cytochrome-c oxidase (EC 7.1.1.9). Genes: SAMN04489806_3035 (A0A1H4R8N8)
  4 Fe(II)-[cytochrome c] + O2 + 8 H(+)(in) = 4 Fe(III)-[cytochrome c] + 2 H2O + 4 H(+)(out) [RHEA:11436]
